EMBL GEMs Acidithrix ferrooxidans Py F3: Fatty Acid Metabolism
Organism: Acidithrix ferrooxidans Py F3
4 reactions and 2 genes.
The model file names no subsystems; reactions are grouped by the subsystem or pathway that their identifiers have in BiGG, VMH, KEGG or MetaCyc, so a group may be only a fragment of its pathway.

1. Stearoyl CoA desaturase  n C180CoA   n C181CoA (DESAT18), EC 1.14.19.1
   H+ + NADPH + O2 + Stearoyl-CoA (n-C18:0CoA) => 2 H2O + NADP+ + Octadecenoyl-CoA (n-C18:1CoA)  (cytosol)
   Genes: WP_052606986.1

2. FAO11
   ATP + 8 CoA + 6 FAD + 7 H2O + Hexadecenoate (n-C16:1) + 7 NAD+ => 8 Acetyl-CoA + AMP + 6 FADH2 + 7 H+ + 7 NADH + Diphosphate  (cytosol)

3. FAS200
   3 H+ + Malonyl-CoA + 2 NADPH + Octadecanoate (n-C18:0) => CO2 + CoA + H2O + 2 NADP+ + Arachidic acid  (cytosol)

4. PLCD
   H2O + Phosphatidyl 1D myo inositol => 1,2-Diacyl-sn-glycerol (dihexadecanoyl, n-C16:0) + H+ + 1D-myo-Inositol 1-phosphate  (cytosol)
   Genes: WP_052604934.1